Aminoacyl-tRNA biosynthesis - Rhizoctonia solani
KEGG pathway rsx00970
Organism: Rhizoctonia solani (Eukaryotes > Fungi > Basidiomycetes > Agaricomycetes)
Genes are placed on KEGG's reference pathway by orthology. The organism may not use every step.
Only part of this genome's gene assignments is listed here.
Class: Genetic Information Processing > Translation

## Reactions
* L-Tyrosine => L-Tyrosyl-tRNA(Tyr). ATP + L-Tyrosine + tRNA(Tyr) <=> AMP + Diphosphate + L-Tyrosyl-tRNA(Tyr) (R02918, EC 6.1.1.1). Catalysed by tyrosyl-tRNA synthetase: RhiXN_06536, RhiXN_07662.
* L-Alanine => L-Alanyl-tRNA. ATP + L-Alanine + tRNA(Ala) <=> AMP + Diphosphate + L-Alanyl-tRNA (R03038, EC 6.1.1.7). Catalysed by alanyl-tRNA synthetase: RhiXN_06376.
* L-Arginine => L-Arginyl-tRNA(Arg). ATP + L-Arginine + tRNA(Arg) <=> AMP + Diphosphate + L-Arginyl-tRNA(Arg) (R03646, EC 6.1.1.19). Catalysed by arginyl-tRNA synthetase: RhiXN_00264.
* L-Asparagine => L-Asparaginyl-tRNA(Asn). ATP + L-Asparagine + tRNA(Asn) <=> AMP + Diphosphate + L-Asparaginyl-tRNA(Asn) (R03648, EC 6.1.1.22). Catalysed by asparaginyl-tRNA synthetase: RhiXN_00497.
* L-Asparaginyl-tRNA(Asn) => L-Aspartyl-tRNA(Asn). L-Asparaginyl-tRNA(Asn) + L-Glutamate + Orthophosphate + ADP <=> L-Aspartyl-tRNA(Asn) + L-Glutamine + ATP + H2O (R04212, EC 6.3.5.6). Catalysed by aspartyl-tRNA(Asn)/glutamyl-tRNA(Gln) amidotransferase subunit A: RhiXN_05027; aspartyl-tRNA(Asn)/glutamyl-tRNA(Gln) amidotransferase subunit B: RhiXN_03765.
* L-Cysteine => L-Cysteinyl-tRNA(Cys). ATP + L-Cysteine + tRNA(Cys) <=> AMP + Diphosphate + L-Cysteinyl-tRNA(Cys) (R03650, EC 6.1.1.16). Catalysed by cysteinyl-tRNA synthetase: RhiXN_06707.
* L-Glutamine => Glutaminyl-tRNA. ATP + L-Glutamine + tRNA(Gln) <=> AMP + Diphosphate + Glutaminyl-tRNA (R03652, EC 6.1.1.18). Catalysed by glutaminyl-tRNA synthetase: RhiXN_03890.
* Glutaminyl-tRNA => L-Glutamyl-tRNA(Gln). Glutaminyl-tRNA + L-Glutamate + Orthophosphate + ADP <=> L-Glutamyl-tRNA(Gln) + L-Glutamine + ATP + H2O (R03905, EC 6.3.5.7). Catalysed by aspartyl-tRNA(Asn)/glutamyl-tRNA(Gln) amidotransferase subunit A: RhiXN_05027; aspartyl-tRNA(Asn)/glutamyl-tRNA(Gln) amidotransferase subunit B: RhiXN_03765.
* Glycine => Glycyl-tRNA(Gly). ATP + Glycine + tRNA(Gly) <=> AMP + Diphosphate + Glycyl-tRNA(Gly) (R03654, EC 6.1.1.14). Catalysed by glycyl-tRNA synthetase: RhiXN_02160.
* L-Histidine => L-Histidyl-tRNA(His). ATP + L-Histidine + tRNA(His) <=> AMP + Diphosphate + L-Histidyl-tRNA(His) (R03655, EC 6.1.1.21). Catalysed by histidyl-tRNA synthetase: RhiXN_09941.
* L-Isoleucine => L-Isoleucyl-tRNA(Ile). ATP + L-Isoleucine + tRNA(Ile) <=> AMP + Diphosphate + L-Isoleucyl-tRNA(Ile) (R03656, EC 6.1.1.5). Catalysed by isoleucyl-tRNA synthetase: RhiXN_06269.
* L-Leucine => L-Leucyl-tRNA. ATP + L-Leucine + tRNA(Leu) <=> AMP + Diphosphate + L-Leucyl-tRNA (R03657, EC 6.1.1.4). Catalysed by leucyl-tRNA synthetase: RhiXN_11336.
* L-Lysine => L-Lysyl-tRNA. ATP + L-Lysine + tRNA(Lys) <=> AMP + Diphosphate + L-Lysyl-tRNA (R03658, EC 6.1.1.6). Catalysed by lysyl-tRNA synthetase, class II: RhiXN_06423.
* L-Methionine => L-Methionyl-tRNA. ATP + L-Methionine + tRNA(Met) <=> AMP + Diphosphate + L-Methionyl-tRNA (R03659, EC 6.1.1.10). Catalysed by methionyl-tRNA synthetase: RhiXN_03187, RhiXN_09857.
* L-Methionyl-tRNA + 10-Formyltetrahydrofolate <=> Tetrahydrofolate + N-Formylmethionyl-tRNA (R03940, EC 2.1.2.9). Catalysed by methionyl-tRNA formyltransferase: RhiXN_00836.
* L-Phenylalanine => L-Phenylalanyl-tRNA(Phe). ATP + L-Phenylalanine + tRNA(Phe) <=> AMP + Diphosphate + L-Phenylalanyl-tRNA(Phe) (R03660, EC 6.1.1.20). Catalysed by phenylalanyl-tRNA synthetase alpha chain: RhiXN_04107, RhiXN_04134; phenylalanyl-tRNA synthetase beta chain: RhiXN_04145.
* L-Proline => L-Prolyl-tRNA(Pro). ATP + L-Proline + tRNA(Pro) <=> AMP + Diphosphate + L-Prolyl-tRNA(Pro) (R03661, EC 6.1.1.15). Catalysed by prolyl-tRNA synthetase: RhiXN_08423.
* L-Serine => L-Seryl-tRNA(Ser). ATP + L-Serine + tRNA(Ser) <=> AMP + Diphosphate + L-Seryl-tRNA(Ser) (R03662, EC 6.1.1.11). Catalysed by seryl-tRNA synthetase: RhiXN_11811.
* L-Threonine => L-Threonyl-tRNA(Thr). ATP + L-Threonine + tRNA(Thr) <=> AMP + Diphosphate + L-Threonyl-tRNA(Thr) (R03663, EC 6.1.1.3). Catalysed by threonyl-tRNA synthetase: RhiXN_10889.
* L-Tryptophan => L-Tryptophanyl-tRNA(Trp). ATP + L-Tryptophan + tRNA(Trp) <=> AMP + Diphosphate + L-Tryptophanyl-tRNA(Trp) (R03664, EC 6.1.1.2). Catalysed by tryptophanyl-tRNA synthetase: RhiXN_01443, RhiXN_01499.
* L-Valine => L-Valyl-tRNA(Val). ATP + L-Valine + tRNA(Val) <=> AMP + Diphosphate + L-Valyl-tRNA(Val) (R03665, EC 6.1.1.9). Catalysed by valyl-tRNA synthetase: RhiXN_07635.
* L-Aspartate => L-Aspartyl-tRNA(Asp). tRNA(Asp) + L-Aspartate + ATP <=> L-Aspartyl-tRNA(Asp) + Diphosphate + AMP (R05577, EC 6.1.1.12). Catalysed by aspartyl-tRNA synthetase: RhiXN_00898; aspartyl-tRNA synthetase: RhiXN_03871.
* L-Glutamate => L-Glutamyl-tRNA(Glu). tRNA(Glu) + L-Glutamate + ATP <=> L-Glutamyl-tRNA(Glu) + Diphosphate + AMP (R05578, EC 6.1.1.17). Catalysed by glutamyl-tRNA synthetase: RhiXN_01188, RhiXN_01960.
* L-Serine => L-Seryl-tRNA(Sec). ATP + L-Serine + tRNA(Sec) <=> AMP + Diphosphate + L-Seryl-tRNA(Sec) (R08218, EC 6.1.1.11). Catalysed by seryl-tRNA synthetase: RhiXN_11811.

## Other genes on the map
* RhiXN_12359: tRNA-Glu [K14224]
* RhiXN_12403: tRNA-Glu [K14224]
* RhiXN_12394: tRNA-Phe [K14231]
* RhiXN_12460: tRNA-Phe [K14231]
* RhiXN_12356: tRNA-Tyr [K14236]
